# RNA degradation - Vibrio cholerae O1 O395
KEGG pathway vco03018
Organism: Vibrio cholerae O1 O395 (Prokaryotes > Bacteria > other Gammaproteobacteria > Vibrio)
The steps and any description are KEGG's general ones. This genome's genes are matched to them by orthology.
Class: Genetic Information Processing > Folding, sorting and degradation

Genes:
* VC0395_A0203: MutT/nudix family protein [K08311; EC 3.6.1.-]
* rne (VC0395_A1616): ribonuclease E [K08300; EC 3.1.26.12]
* VC0395_A1615: ribonuclease E [K08300; EC 3.1.26.12]
* rhlB (VC0395_A2697): ATP-dependent RNA helicase RhlB [K03732; EC 5.6.2.7]
* eno (VC0395_A2025): enolase [K01689; EC 4.2.1.11]
* pnp (VC0395_A0178): polyribonucleotide nucleotidyltransferase [K00962; EC 2.7.7.8]
* rhlE-2 (VC0395_1024): ATP-dependent RNA helicase RhlE [K11927; EC 5.6.2.7]
* VC0395_0709: ATP-dependent RNA helicase, DEAD/DEAH box family [K11927; EC 5.6.2.7]
* rhlE-1 (VC0395_A1018): ATP-dependent RNA helicase RhlE [K11927; EC 5.6.2.7]
* vacB (VC0395_A2177): ribonuclease R [K12573; EC 3.1.13.1]
* deaD (VC0395_0430): ATP-dependent RNA helicase DeaD [K05592; EC 5.6.2.7]
* recQ (VC0395_A2576): ATP-dependent DNA helicase RecQ [K03654; EC 5.6.2.4]
* rho (VC0395_A2699): transcription termination factor Rho [K03628]
* pfkA (VC0395_A2261): 6-phosphofructokinase, isozyme I [K00850; EC 2.7.1.11]
* dnaK (VC0395_A0382): dnaK protein [K04043]
* groEL-1 (VC0395_A2237): chaperonin, 60 Kd subunit [K04077; EC 5.6.1.7]
* groEL-2 (VC0395_0414): chaperonin, 60 Kd subunit [K04077; EC 5.6.1.7]
* VC0395_A2758: putative host factor-I [K03666]
* ppk (VC0395_A0257): polyphosphate kinase [K00937; EC 2.7.4.1]
* VC0395_A0262: conserved hypothetical protein [K22468; EC 2.7.4.34]
* pcnB (VC0395_A0125): polyA polymerase [K00970; EC 2.7.7.19]
